MapMan bin: Protein translocation > nucleus > nucleocytoplasmic transport > nuclear pore complex (NPC) > inner ring > NUP155 scaffold nucleoporin
Species: Ostreococcus lucimarinus
Database: MapMan bin assignment (Mercator4 X4, Ensembl Plants 39)
Identifier: 23.5.1.1.2.3
Parent bin: Protein translocation > nucleus > nucleocytoplasmic transport > nuclear pore complex (NPC) > inner ring

Genes assigned to this bin (1):
- OSTLU_17095 (predicted protein)
